Organism: Zea mays Oh7B
Source: MaizeGDB_E2P2_Oh7B E2P2 pathway table (computationally predicted pathway/genome database)

Steps:
1. S-methyl-5'-thioadenosine + H2O => 5-(methylsulfanyl)-D-ribose + adenine (EC 3.2.2.9, 3.2.2.16)
   enzyme: adenosylhomocysteine nucleosidase, encoded by Zm00038ab037820, Zm00038ab121670, Zm00038ab177640, Zm00038ab395030
2. ATP + 5-(methylsulfanyl)-D-ribose => H+ + ADP + S-methyl-5-thio-α-D-ribose 1-phosphate (EC 2.7.1.100)
   enzyme: S-methyl-5-thioribose kinase, encoded by Zm00038ab443810

Genes (5): Zm00038ab037820, Zm00038ab121670, Zm00038ab177640, Zm00038ab395030, Zm00038ab443810

The pathway described above is: S-methyl-5'-thioadenosine degradation I

Identifier: PWY-6754
Pathway class: S-methyl-5'-thioadenosine Degradation
Part of: L-methionine salvage cycle II (plants)
Linked pathways: S-methyl-5'-thioadenosine -> spermine biosynthesis -> spermidine biosynthesis I
Evidence in the reference record: experimental
References: PMID 15557090

Summary (from the reference record of this pathway):
General Background S-methyl-5'-thioadenosine (MTA) is a side product in the biosynthesis of several important compounds. An important case is polyamine synthesis, where L-methionine is consumed through the utilization of S-adenosyl-L-methionine (SAM) in a reaction that releases MTA (see the pathway superpathway of polyamine biosynthesis II). MTA is a strong inhibitor of polyamine biosynthesis and transmethylation reactions, and its concentration needs to be tightly regulated. Another example is found in the pathogen Pseudomonas aeruginosa, where MTA is a by product in the synthesis of the autoinducer compounds PAI-1 and PAI-2 (see autoinducer AI-1 biosynthesis). To ensure that the pathways that produce MTA as a byproduct are not blocked, the organism must remove this compound. The most common way of achieving it is through the methionine salvage pathway, in which MTA is recycled through a series of reactions back to AMP and L-methionine. While the methionine salvage pathway is widely conserved, its initial steps, converting MTA to S-methyl-5-thio-α-D-ribose 1-phosphate, differ among microorganisms and plants (such as the bacteria Klebsiella pneumoniae [PMID 8694776] and Bacillus subtilis [PMID 12022921]), protozoans (such as Giardia intestinalis and Plasmodium falciparum [PMID 2854458]) and mammalian cells. The different routes employed by these organisms are described in the different pathways under S-methyl-5'-thioadenosine Degradation. About This Pathway This pathway is found mostly in bacteria and plants. In it MTA is degraded to S-methyl-5-thio-α-D-ribose 1-phosphate (MTRP) in two steps; MTA is initially cleaved to adenine and S-methyl-5-thio-D-ribose (MTR) by 5'-methylthioadenosine nucleosidase, followed by phosphorylation of MTR to MTRP by 5'-methylthioribose kinase.
